Lipopolysaccharide biosynthesis in Flavobacterium beibuense

Class: Bacterial outer membrane biogenesis. Proteins placed by automatic annotation (unreviewed entries).

Member: 3-deoxy-8-phosphooctulonate synthase (EC 2.5.1.55). Genes: NU09_0949 (A0A444WEU5)
  D-arabinose 5-phosphate + phosphoenolpyruvate + H2O = 3-deoxy-alpha-D-manno-2-octulosonate-8-phosphate + phosphate [RHEA:14053]
